Pathway: Ubiquinone and other terpenoid-quinone biosynthesis - Streptomyces spinosirectus
KEGG pathway sspn00130
Organism: Streptomyces spinosirectus (Prokaryotes > Bacteria > Actinomycetota > Streptomyces)
Projected from a reference pathway through KEGG orthologs, so not all of it need apply to this organism.
Class: Metabolism > Metabolism of cofactors and vitamins

Menaquinone biosynthesis, futalosine pathway (module M00930, complete in this genome):
1. Chorismate => 3-[(1-Carboxyvinyl)oxy]benzoate. Chorismate <=> 3-[(1-Carboxyvinyl)oxy]benzoate + H2O (R10666, EC 4.2.1.151). Catalysed by chorismate dehydratase: LXH13_18190.
2. 3-[(1-Carboxyvinyl)oxy]benzoate => 6-Amino-6-deoxyfutalosine. S-Adenosyl-L-methionine + 3-[(1-Carboxyvinyl)oxy]benzoate + H2O <=> 6-Amino-6-deoxyfutalosine + L-Methionine + HCO3- (R10667, EC 2.5.1.120). Catalysed by aminodeoxyfutalosine synthase: mqnE (LXH13_18270).
3. 6-Amino-6-deoxyfutalosine => Futalosine. 6-Amino-6-deoxyfutalosine + H2O <=> Futalosine + Ammonia (R10695, EC 3.5.4.40). Catalysed by aminodeoxyfutalosine deaminase: LXH13_28655.
4. Futalosine => Dehypoxanthine futalosine. Futalosine + H2O <=> Dehypoxanthine futalosine + Hypoxanthine (R08587, EC 3.2.2.26). Catalysed by futalosine hydrolase: LXH13_22825.
5. Dehypoxanthine futalosine => Cyclic dehypoxanthine futalosine. Dehypoxanthine futalosine + S-Adenosyl-L-methionine <=> Cyclic dehypoxanthine futalosine + 5'-Deoxyadenosine + L-Methionine (R08588, EC 1.21.98.1). Catalysed by cyclic dehypoxanthinyl futalosine synthase: mqnC (LXH13_17955).
6. Cyclic dehypoxanthine futalosine => 1,4-Dihydroxy-6-naphthoate. Cyclic dehypoxanthine futalosine <=> 1,4-Dihydroxy-6-naphthoate + Glycerone (R08589, EC 4.1.99.29). Catalysed by 5,8-dihydroxy-2-naphthoate synthase: LXH13_22820.

Further reactions:
- (1R,6R)-6-Hydroxy-2-succinylcyclohexa-2,4-diene-1-carboxylate => 2-Succinylbenzoate. 2-Succinylbenzoate + H2O <=> (1R,6R)-6-Hydroxy-2-succinylcyclohexa-2,4-diene-1-carboxylate (R04031, EC 4.2.1.113). Catalysed by o-succinylbenzoate synthase: menC (LXH13_38630).
- 4-Hydroxybenzoate + all-trans-Polyprenyl diphosphate => 4-Hydroxy-3-polyprenylbenzoate. all-trans-Polyprenyl diphosphate + 4-Hydroxybenzoate <=> 4-Hydroxy-3-polyprenylbenzoate + Diphosphate (R05000, EC 2.5.1.39). Catalysed by 4-hydroxybenzoate polyprenyltransferase: LXH13_18285.
- 2-Methoxy-6-all-trans-polyprenyl-1,4-benzoquinol => 5-Methoxy-2-methyl-3-(all-trans-polyprenyl)benzene-1,4-diol. S-Adenosyl-L-methionine + 2-Methoxy-6-all-trans-polyprenyl-1,4-benzoquinol <=> S-Adenosyl-L-homocysteine + 5-Methoxy-2-methyl-3-(all-trans-polyprenyl)benzene-1,4-diol (R09737, EC 2.1.1.201). Catalysed by demethylmenaquinone methyltransferase / 2-methoxy-6-polyprenyl-1,4-benzoquinol methylase: LXH13_17925.
- Demethylmenaquinol => Menaquinol. Demethylmenaquinol + S-Adenosyl-L-methionine <=> Menaquinol + S-Adenosyl-L-homocysteine (R09736, EC 2.1.1.163). Catalysed by demethylmenaquinone methyltransferase / 2-methoxy-6-polyprenyl-1,4-benzoquinol methylase: LXH13_17925.
- 4-Hydroxy-3-polyprenylbenzoate => 2-Polyprenylphenol. 2-Polyprenylphenol + CO2 <=> 4-Hydroxy-3-polyprenylbenzoate (R04985, EC 4.1.1.98). Catalysed by 4-hydroxy-3-polyprenylbenzoate decarboxylase: LXH13_18290; flavin prenyltransferase: LXH13_18280.
- Phylloquinone => Phylloquinol. Phylloquinone + NADH + H+ <=> Phylloquinol + NAD+ (R03816, EC 1.6.5.2). Catalysed by NAD(P)H dehydrogenase (quinone): LXH13_17715.
- Menaquinone => Menaquinol. Menaquinone + H+ + NADH <=> Menaquinol + NAD+ (R02964, EC 1.6.5.2). Catalysed by NAD(P)H dehydrogenase (quinone): LXH13_17715.
- 3-(4-Hydroxyphenyl)pyruvate => Homogentisate. 3-(4-Hydroxyphenyl)pyruvate + Oxygen <=> Homogentisate + CO2 (R02521, EC 1.13.11.27). Catalysed by 4-hydroxyphenylpyruvate dioxygenase: hppD (LXH13_25105).
- 2-Polyprenyl-6-methoxy-1,4-benzoquinone + S-Adenosyl-L-methionine <=> 2-Polyprenyl-3-methyl-6-methoxy-1,4-benzoquinone + S-Adenosyl-L-homocysteine (R08774). Catalysed by demethylmenaquinone methyltransferase / 2-methoxy-6-polyprenyl-1,4-benzoquinol methylase: LXH13_17925.

Modules complete in this genome:
- Menaquinone biosynthesis, futalosine pathway (M00930)
